Organism: Paraflavitalea soli. Proteins placed by automatic annotation (unreviewed entries).

Member: UDP-glucose 4-epimerase (EC 5.1.3.2). Genes: galE (D3H65_26265, A0A3B7N5A5)
  UDP-alpha-D-glucose = UDP-alpha-D-galactose [RHEA:22168]

Pathway: galactose metabolism (carbohydrate metabolism) in Paraflavitalea soli.
